One subsystem of AGORA2 Propionibacterium acidifaciens F0233, a genome-scale metabolic model of Propionibacterium acidifaciens F0233, version 2.01: 14 reactions and 14 genes.
Reactions are grouped by the subsystem they have in other AGORA2 strains.

1. 2-Hydroxy-3-keto-5-methylthiopentenyl-1-phosphate isomerase, EC 5.3.2.5
   2-Hydroxy-3-keto-5-methylthiopentenyl-1-phosphate → 2,3-diketo-5-methylthio-1-phosphopentane  (cytoplasm)
   Genes: HMPREF0682_RS08150

2. homoserine O-trans-acetylase, EC 2.3.1.31
   Acetyl-CoA + L-homoserine ⇌ O-Acetyl-L-homoserine + CoA  (cytoplasm)
   Genes: HMPREF0682_RS00855

3. O-Acetyl-L-homoserine succinate-lyase (adding cysteine), EC 2.5.1.48
   O-Acetyl-L-homoserine + L-cysteine → Acetate + L-cystathionine + H+  (cytoplasm)
   Genes: HMPREF0682_RS07000

4. cysteine synthase (Thiosulfate), EC 2.5.1.47
   O-Acetyl-L-serine + Reduced thioredoxin + thiosulfate(2-) ⇌ Acetate + L-cysteine + H+ + Sulfite + Oxidized thioredoxin  (cytoplasm)
   Genes: HMPREF0682_RS04565 or HMPREF0682_RS14635 or HMPREF0682_RS01455 or HMPREF0682_RS11965

5. O-succinylhomoserine lyase reversible, EC 4.2.99.9
   L-cysteine + O-Succinyl-L-homoserine ⇌ L-cystathionine + H+ + Succinate  (cytoplasm)
   Genes: HMPREF0682_RS07000

6. O-succinylhomoserine lyase (elimination), reversible, EC 4.2.99.9
   H2O + O-Succinyl-L-homoserine ⇌ 2-Oxobutanoate + H+ + Ammonium + Succinate  (cytoplasm)
   Genes: HMPREF0682_RS07000

7. RE3009C
   Phosphoadenosine phosphosulfate + Reduced thioredoxin → 2 H+ + adenosine 3,5-bismonophosphate(4-) + Sulfite + Oxidized thioredoxin  (cytoplasm)
   Genes: HMPREF0682_RS01980 and HMPREF0682_RS01980

8. S-ribosylhomocysteine cleavage enzyme, EC 4.4.1.21
   S-Ribosyl-L-homocysteine → 4,5-dihydroxy-2,3-pentanedione + L-homocysteine  (cytoplasm)
   Genes: HMPREF0682_RS01175

9. homocysteine S-methyltransferase, EC 2.1.1.10
   S-Adenosyl-L-methionine + L-homocysteine → S-Adenosyl-L-homocysteine + H+ + L-methionine  (cytoplasm)
   Genes: HMPREF0682_RS07565

10. Methionine Adenosyltransferase, EC 2.5.1.6
   ATP + H2O + L-methionine → S-Adenosyl-L-methionine + phosphate + Diphosphate  (cytoplasm)
   Genes: HMPREF0682_RS12885

11. 5-MethyltetrahydrofolateL-homocysteine S-methyltransferase, EC 2.1.1.13
   5-Methyltetrahydrofolate + L-homocysteine ⇌ H+ + L-methionine + 5,6,7,8-Tetrahydrofolate  (cytoplasm)
   Genes: HMPREF0682_RS00985 or HMPREF0682_RS10870

12. Homocysteine Methyltransferase, EC 2.1.1.10
   L-homocysteine + S-Methyl-L-methionine → H+ + 2 L-methionine  (cytoplasm)
   Genes: HMPREF0682_RS07565

13. Serine acetyltransferase (EC 2.3.1.30)
   Acetyl-CoA + L-serine → O-Acetyl-L-serine + CoA  (cytoplasm)
   Genes: HMPREF0682_RS09185

14. cysteine synthase, EC 2.5.1.47
   O-Acetyl-L-serine + Hydrogen sulfide → Acetate + L-cysteine + H+  (cytoplasm)
   Genes: HMPREF0682_RS14635 or HMPREF0682_RS04565 or HMPREF0682_RS01455 or HMPREF0682_RS11965

Genes: HMPREF0682_RS14635, HMPREF0682_RS04565, HMPREF0682_RS01455, HMPREF0682_RS11965, HMPREF0682_RS07565, HMPREF0682_RS08150, HMPREF0682_RS00855, HMPREF0682_RS12885, HMPREF0682_RS07000, HMPREF0682_RS00985, HMPREF0682_RS10870, HMPREF0682_RS01980, HMPREF0682_RS01175, HMPREF0682_RS09185

Subsystem: Methionine and cysteine metabolism